A KEGG organism pathway
Organism: Scardovia inopinata (Prokaryotes > Bacteria > Actinomycetota > Scardovia)
Derived from the reference map by orthology, which does not show that the pathway is active here.

Genes
SCIP_0297: DNA helicase [K03657; EC 5.6.2.4]
SCIP_0582: ATP-dependent DNA helicase PcrA [K03657; EC 5.6.2.4]
SCIP_1070: putative DNA helicase [K03657; EC 5.6.2.4]
SCIP_0980: exodeoxyribonuclease VII large subunit [K03601; EC 3.1.11.6]
SCIP_0981: exodeoxyribonuclease VII small subunit [K03602; EC 3.1.11.6]
SCIP_0460: conserved hypothetical protein [K03111]
SCIP_1163: single-strand DNA-binding protein [K03111]
SCIP_0315: DNA polymerase III alpha subunit [K02337; EC 2.7.7.7]
SCIP_0002: DNA polymerase III beta subunit [K02338; EC 2.7.7.7]
SCIP_1314: DNA polymerase III gamma and tau subunits [K02343; EC 2.7.7.7]
SCIP_0935: DNA polymerase III delta subunit [K02340; EC 2.7.7.7]
SCIP_1291: DNA polymerase III delta' subunit [K02341; EC 2.7.7.7]
SCIP_0278: putative exonuclease [K02342; EC 2.7.7.7]
SCIP_0862: putative DNA polymerase III epsilon subunit [K02342; EC 2.7.7.7]
SCIP_0487: DNA ligase [K01972; EC 6.5.1.2]
SCIP_1296: putative DNA methylase [K06223; EC 2.1.1.72]

The pathway described above: Mismatch repair - Scardovia inopinata
KEGG pathway sij03430
Class: Genetic Information Processing > Replication and repair
